# Arachidonic acid metabolism - Epargyreus clarus
KEGG pathway eclr00590
Organism: Epargyreus clarus (Eukaryotes > Animals > Insects > Lepidoptera)
Projected from a reference pathway through KEGG orthologs, so not all of it need apply to this organism.
Only part of this genome's gene assignments is listed here.
Class: Metabolism > Lipid metabolism

Reactions
* Phosphatidylcholine <=> Arachidonate. Phosphatidylcholine + H2O <=> 1-Acyl-sn-glycero-3-phosphocholine + Arachidonate (R01317, EC 3.1.1.4). Catalysed by phospholipase B1, membrane-associated: 140750235; calcium-independent phospholipase A2: iPLA2-VIA (140756127).
* Prostaglandin H2 <=> Prostaglandin E2 (R02265, EC 5.3.99.3). Catalysed by microsomal prostaglandin-E synthase 2: Su(P) (140743573).
* Leukotriene A4 => Leukotriene B4. Leukotriene A4 + H2O <=> Leukotriene B4 (R03057, EC 3.3.2.6). Catalysed by leukotriene-A4 hydrolase: 140752179.
